One subsystem of Sinorhizobium fredii CCBAU45436 (CarolinSchulte/bacteroid-metabolism), a genome-scale metabolic model of Ensifer fredii: 22 reactions and 37 genes.

- ATP + H+ + L-Aspartate -> ADP + 4-Phospho-L-aspartate in the cytosol. aspartate kinase, irreversible (EC 2.7.2.4), encoded by COBRAProtein215. KEGG R00480.
- NADPH + 4-Phospho-L-aspartate -> NADP+ + orthophosphate + L-Aspartate 4-semialdehyde in the cytosol. aspartate-semialdehyde dehydrogenase, irreversible (EC 1.2.1.11), encoded by COBRAProtein101 or COBRAProtein314. KEGG R02291.
- NADP+ + L-Homoserine <-> H+ + NADPH + L-Aspartate 4-semialdehyde in the cytosol. homoserine dehydrogenase (NADPH) (EC 1.1.1.3), encoded by COBRAProtein60. KEGG R01775.
- ATP + L-Homoserine -> ADP + O-Phospho-L-homoserine in the cytosol. homoserine kinase (EC 2.7.1.39), encoded by COBRAProtein482 or COBRAProtein447 or COBRAProtein407. KEGG R01771.
- H2O + O-Phospho-L-homoserine -> H+ + orthophosphate + L-Threonine in the cytosol. threonine synthase (EC 4.2.3.1), encoded by COBRAProtein458. KEGG R01466.
- L-Threonine -> H+ + Ammonia + 2-Oxobutanoate in the cytosol. L-threonine deaminase (EC 4.3.1.19), encoded by COBRAProtein486 or COBRAProtein212 or COBRAProtein389 or COBRAProtein70 or COBRAProtein480. KEGG R00996.
- L-Threonine <-> Glycine + Acetaldehyde in the cytosol. Threonine Aldolase (EC 4.1.2.5), encoded by COBRAProtein484. KEGG R00751.
- L-Allo-threonine <-> Glycine + Acetaldehyde in the cytosol. L-allo-Threonine Aldolase (EC 4.1.2.49), encoded by COBRAProtein244 and COBRAProtein166. KEGG R06171.
- ATP + H+ + Glycine + tRNA(Gly) -> pyrophosphate + AMP + Glycyl-tRNA(Gly) in the cytosol. Glycyl-tRNA synthetase (EC 6.1.1.14), encoded by COBRAProtein411 or COBRAProtein412. KEGG R03654.
- Acetyl-CoA + Glycine <-> CoA + L-2-Amino-3-oxobutanoate in the cytosol. glycine C-acetyltransferase (EC 2.3.1.29), encoded by COBRAProtein168. KEGG R00371.
- NAD+ + L-Threonine -> H+ + NADH + L-2-Amino-3-oxobutanoate in the cytosol. L-threonine dehydrogenase (EC 1.1.1.103), encoded by COBRAProtein167. KEGG R01465.
- ATP + L-Threonine + tRNA(Thr) -> pyrophosphate + AMP + L-Threonyl-tRNA(Thr) in the cytosol. Threonyl-tRNA synthetase (EC 6.1.1.3), encoded by COBRAProtein28. KEGG R03663.
- NAD+ + 3-Phospho-D-glycerate <-> H+ + NADH + 3-Phosphohydroxypyruvate in the cytosol. phosphoglycerate dehydrogenase reversible (EC 1.1.1.95), encoded by COBRAProtein461 or COBRAProtein228 or COBRAProtein414. KEGG R01513.
- L-Glutamate + 3-Phosphohydroxypyruvate <-> 2-Oxoglutarate + O-Phospho-L-serine in the cytosol. phosphoserine transaminase reversible (EC 2.6.1.52), encoded by COBRAProtein229. KEGG R04173.
- H2O + O-Phospho-L-serine -> H+ + orthophosphate + L-Serine in the cytosol. phosphoserine phosphatase (L-serine) (EC 3.1.3.3), encoded by COBRAProtein136. KEGG R00582.
- L-Homocysteine + L-Serine -> H2O + L-Cystathionine in the cytosol. cystathionine beta-synthase (EC 4.2.1.22), encoded by COBRAProtein386. KEGG R01289.
- L-Serine + CDPdiacylglycerol -> H+ + Phosphatidylserine + CMP in the cytosol. CDP-diacylglycerol-serine O-phosphatidyltransferase (EC 2.7.8.8), encoded by COBRAProtein515. KEGG R01800.
- H+ + Phosphatidylserine <-> CO2 + Phosphatidylethanolamine in the cytosol. phosphatidylserine decarboxylase (EC 4.1.1.65), encoded by COBRAProtein514. KEGG R02055.
- L-Serine + 5,6,7,8-Tetrahydrofolate -> H2O + Glycine + 5,10-Methylenetetrahydrofolate in the cytosol. glycine hydroxymethyltransferase (EC 2.1.2.1), encoded by COBRAProtein530. KEGG R00945.
- ATP + L-Serine + tRNA(Ser) -> pyrophosphate + AMP + L-Seryl-tRNA(Ser) in the cytosol. Seryl-tRNA synthetase (EC 6.1.1.11), encoded by COBRAProtein54. KEGG R03662.
- L-Serine <-> H+ + Ammonia + Pyruvate in the cytosol. L-serine deaminase (rev) (EC 4.2.1.13), encoded by COBRAProtein70 and COBRAProtein68 and COBRAProtein127 and COBRAProtein130 and COBRAProtein175 and COBRAProtein241. KEGG R00220.
- ATP + H+ + L-Cysteine + tRNA(Cys) -> pyrophosphate + AMP + L-Cysteinyl-tRNA(Cys) in the cytosol. Cysteinyl-tRNA synthetase (EC 6.1.1.16), encoded by COBRAProtein511. KEGG R03650.

Subsystem: Glycine, Serine, and Threonine Metabolism